Biotin metabolism in Takifugu rubripes
Subsystem of Path2Models BMID000000141467, a genome-scale metabolic model of Takifugu rubripes. It holds 5 reactions and 3 genes.
The model assigns no subsystems; reactions are grouped by the KEGG pathway of their KEGG reaction, so a group may be only a fragment of its pathway. Arrows are two-way because the pipeline did not curate directions.

1. Biotinyl-5'-AMP:apo-[carboxylase] ligase (AMP-forming), EC 6.3.4.10, 6.3.4.11, 6.3.4.15, 6.3.4.9
   H(+) + AMP + Holo-[carboxylase] <=> biotinyl-5'-AMP + Apo-[carboxylase]  (intracellular)
   Genes: hlcs

2. biotin:CoA ligase (AMP-forming), EC 6.2.1.11, 6.3.4.10, 6.3.4.11, 6.3.4.15, 6.3.4.9
   H(+) + ATP + biotin <=> diphosphate(3-) + biotinyl-5'-AMP  (intracellular)
   Genes: hlcs

3. glutaryl-[acp]-methyl-ester:malonyl-[acyl-carrier protein] C-acyltransferase (decarboxylating), EC 2.3.1.179, 2.3.1.41
   CO(2) + holo-[acyl-carrier protein] + 3-Ketopimeloyl-[acp] methyl ester <=> carboxyacetyl-[acyl-carrier protein] + Glutaryl-[acp] methyl ester  (intracellular)
   Genes: LOC101075383

4. malonyl-[acyl-carrier protein]-methyl-ester:malonyl-[acyl-carrier protein] C-acyltransferase, EC 2.3.1.179, 2.3.1.41
   CO(2) + holo-[acyl-carrier protein] + 3-Ketoglutaryl-[acp] methyl ester <=> carboxyacetyl-[acyl-carrier protein] + Malonyl-[acp] methyl ester  (intracellular)
   Genes: LOC101075383

5. N6-D-Biotinyl-L-lysine amidohydrolase, EC 3.5.1.12
   H2O + Biocytin <=> biotin + L-lysinium(1+)  (intracellular)
   Genes: btd